Organism: Helianthus annuus
Source: SunflowerCyc enzyme list, placed on PMN pathways by enzyme name (computationally predicted pathway/genome database)

Reaction steps:
1. dehydroascorbate + 2 glutathione => L-ascorbate + glutathione disulfide (EC 1.8.5.1)
   enzyme: dehydroascorbate reductase, encoded by HanXRQChr04g0116551, HanXRQChr13g0424161, HanXRQChr12g0371001, HanXRQChr12g0385891, HanXRQChr12g0367941, HanXRQChr14g0444501, HanXRQChr17g0554931, HanXRQChr17g0556541, HanXRQChr03g0082101, HanXRQChr11g0336421, HanXRQChr11g0335561, HanXRQChr11g0331711, HanXRQChr08g0229071, HanXRQChr08g0220001, HanXRQChr10g0304481, HanXRQChr10g0283881
   follows step 4
2. 2 L-ascorbate + hydrogen peroxide + 2 H+ => 2 monodehydroascorbate radical + 2 H2O (EC 1.11.1.11)
   enzyme: L-ascorbate peroxidase, encoded by HanXRQChr07g0206051, HanXRQChr05g0148761, HanXRQChr05g0149631, HanXRQChr05g0133141, HanXRQChr13g0402951, HanXRQChr17g0544251, HanXRQChr15g0483901, HanXRQChr15g0478771, HanXRQChr02g0044461, HanXRQChr08g0229951
   follows step 3
3. H+ + 2 monodehydroascorbate radical + NADPH => 2 L-ascorbate + NADP+ + 2 H+ (EC 1.6.5)
   no enzyme is linked to this step in the database
4. 2 monodehydroascorbate radical => L-ascorbate + dehydroascorbate + 2 H+ (spontaneous)
   follows step 2

Genes (26): HanXRQChr04g0116551, HanXRQChr13g0424161, HanXRQChr12g0371001, HanXRQChr12g0385891, HanXRQChr12g0367941, HanXRQChr14g0444501, HanXRQChr17g0554931, HanXRQChr17g0556541, HanXRQChr03g0082101, HanXRQChr11g0336421, HanXRQChr11g0335561, HanXRQChr11g0331711, HanXRQChr08g0229071, HanXRQChr08g0220001, HanXRQChr10g0304481, HanXRQChr10g0283881, HanXRQChr07g0206051, HanXRQChr05g0148761, HanXRQChr05g0149631, HanXRQChr05g0133141, HanXRQChr13g0402951, HanXRQChr17g0544251, HanXRQChr15g0483901, HanXRQChr15g0478771, HanXRQChr02g0044461, HanXRQChr08g0229951

Pathway name: ascorbate glutathione cycle

Identifier: PWY-2261
Synonyms: hydrogen peroxide detoxification
Pathway class: Reactive Oxygen Species Degradation
Evidence in the reference record: computational

Summary (from the reference record of this pathway):
Many metabolic processes, including respiration, photosynthetic electron transport and oxidation of glycolate in photorespiration, generate active oxygen species such as singleton oxygen and hydrogen peroxide. The toxic singleton oxygen and hydrogen peroxide can damage membrane lipids and certain enzymes and thus interrupt the cell function. The ascorbate-glutathione cycle scavenges hydrogen peroxide. In this cycle, ascorbate and glutathione are not consumed. They transfer reducing power from NADPH and reduce hydrogen peroxide to H2O. Hydrogen peroxide is reduced to H2O by ascorbate peroxidase using ascorbate, which generates monodehydroascorbate. Monodehydroascorbate is a radical. It can be reduced to ascorbate by monodehydroascorbate reductase. If not reduced rapidly, monodehydroascorbate is disproportionated into ascorbate and dehydroascorbate. Dehydroascorbate is reduced to ascorbate by dehydroascorbate reductase using reduced glutathione as the reducing agent. Oxidized glutathione is in-turn reduced by glutathione reductase using NADPH. The ascorbate-glutathione cycle presents in at least four different subcellular locations including the cytosol, chloroplast, mitochondrion and peroxisome. Studies of the Arabidopsis enzymes of the pathway show that the same set of enzymes, including ascorbate peroxidase, monodehydroascorbate reductase and glutathione reductase, are dual targeted to chloroplast and mitochondrion[PMID 12954611].
